L-rhamnose metabolism in Paraburkholderia atlantica

Class: Carbohydrate metabolism. Proteins placed by automatic annotation (unreviewed entries).

Member: L-rhamnose mutarotase (EC 5.1.3.32). Genes: rhaM (HDG40_000388, A0A7W8V417)
  alpha-L-rhamnose = beta-L-rhamnose [RHEA:25584]
